A KEGG organism pathway
Organism: Ostrinia furnacalis (Asian corn borer) (Eukaryotes > Animals > Insects > Lepidoptera)
Projected from a reference pathway through KEGG orthologs, so not all of it need apply to this organism.

Interactions and regulation (reference wiring, genes placed by orthology):
* ptc inhibits 114358829 [SMO].
* hh binds boi.
* hh activates ptc by binding.
* boi binds ptc.
* Su(fu) binds ci.
* cos/114360365 [COS2] binds ci, fu, Pka-C1 group (Pka-C1, 114355132 [PKA], 114365156 [PKA], 114365157 [PKA], 114365158 [PKA]), CKIalpha/gish/dco and sgg.
* sgg activates ci by phosphorylation.
* CKIalpha/gish/dco activates ci by phosphorylation.
* Pka-C1 group activates ci by phosphorylation.
* Smurf activates ptc.
* fu inhibits Su(fu).
* fu activates cos/114360365 [COS2] and ci by phosphorylation.
* Su(fu) inhibits ci.
* cos/114360365 [COS2] binds 114358829 [SMO].
* CKIalpha/gish/dco activates 114358829 [SMO] by phosphorylation.
* Pka-C1 group activates 114358829 [SMO] by phosphorylation.
* Gprk2 activates 114358829 [SMO] by phosphorylation.
* The complex of slmb/114356154 [FBXW1_11] + Cul1 + SkpA + Roc1a ubiquitinates ci.
* ci represses expression of rdx group (rdx, 114353505 [SPOP], 114355988 [SPOP], 114361691 [SPOP]), ptc, dpp and Inv/114353785 [EN]/114357259 [EN].
* The complex of Cul3 + rdx group ubiquitinates ci.
* ci induces expression of rdx group, ptc, dpp and Inv/114353785 [EN]/114357259 [EN].

Genes:
* ptc (114351660): protein patched [K06225]
* 114358829: protein smoothened isoform X1 [K06226]
* cos (114356587): kinesin-like protein costa isoform X1 [K06227]
* 114360365: LOW QUALITY PROTEIN: kinesin-like protein costa [K06227]
* fu (114357177): serine/threonine-protein kinase fused [K06228; EC 2.7.11.1]
* 114355132: cAMP-dependent protein kinase catalytic subunit alpha-like [K04345; EC 2.7.11.11]
* 114365156: cAMP-dependent protein kinase catalytic subunit beta-like [K04345; EC 2.7.11.11]
* 114365157: cAMP-dependent protein kinase catalytic subunit beta-like [K04345; EC 2.7.11.11]
* 114365158: cAMP-dependent protein kinase catalytic subunit 1-like [K04345; EC 2.7.11.11]
* Pka-C1 (114366783): cAMP-dependent protein kinase catalytic subunit 1 [K04345; EC 2.7.11.11]
* CKIalpha (114358737): casein kinase I-like [K08957; EC 2.7.11.1]
* gish (114351234): casein kinase I isoform X1 [K08958; EC 2.7.11.1]
* dco (114363201): casein kinase I isoform X1 [K08960; EC 2.7.11.1]
* sgg (114350107): glycogen synthase kinase-3 beta [K03083; EC 2.7.11.26]
* ci (114359907): transcriptional activator GLI3 isoform X1 [K16799]
* Su(fu) (114364683): uncharacterized protein LOC114364683 [K06229]
* slmb (114354251): F-box/WD repeat-containing protein 11-like isoform X1 [K03362]
* 114356154: beta-TrCP-like [K03362]
* Cul1 (114362015): cullin-1 isoform X1 [K03347]
* SkpA (114365087): S-phase kinase-associated protein 1 [K03094]
* Roc1a (114365077): RING-box protein 1A [K03868; EC 2.3.2.32]
* 114353505: speckle-type POZ protein B-like isoform X1 [K10523]
* 114355988: speckle-type POZ protein-like [K10523]
* 114361691: speckle-type POZ protein-like isoform X1 [K10523]
* rdx (114365681): speckle-type POZ protein isoform X1 [K10523]
* dpp (114356593): protein decapentaplegic [K04662]
* 114353785: segmentation polarity homeobox protein engrailed-like [K09319]
* 114357259: homeobox protein E60-like [K09319]
* Inv (114360161): homeobox protein invected-like [K09319]
* hh (114363826): sonic hedgehog protein [K06224]
* rasp (114349835): protein-cysteine N-palmitoyltransferase Rasp [K24678; EC 2.3.1.-]
* disp (114358372): protein dispatched [K24680]
* boi (114359209): interference hedgehog-like [K20245]
* Smurf (114365558): E3 ubiquitin-protein ligase SMURF1-like [K04678; EC 2.3.2.26]
* Gprk2 (114355400): G protein-coupled receptor kinase 2 [K08291; EC 2.7.11.16]
* Cul3 (114352008): cullin-3 isoform X1 [K03869]

The pathway described above: Hedgehog signaling pathway - fly - Ostrinia furnacalis (Asian corn borer)
KEGG pathway ofu04341
Class: Environmental Information Processing > Signal transduction
